One subsystem of EMBL GEMs Oceanobacillus senegalensis Marseille P3587, a genome-scale metabolic model of Oceanobacillus senegalensis Marseille P3587: 9 reactions and 13 genes.
The model file names no subsystems; reactions are grouped by the subsystem or pathway that their identifiers have in BiGG, VMH, KEGG or MetaCyc, so a group may be only a fragment of its pathway.

1. Acetate kinase, EC 2.7.2.15
   Acetate + ATP <-> Acetyl phosphate + ADP  (cytosol)
   Genes: WP_085991688.1

2. Phosphotransacetylase, EC 2.3.1.8
   Acetyl-CoA + Phosphate <-> Acetyl phosphate + CoA  (cytosol)
   Genes: WP_085994569.1

3. Acetyl-CoA synthetase, EC 6.2.1.1
   Acetate + ATP + CoA -> Acetyl-CoA + AMP + Diphosphate  (cytosol)
   Genes: WP_085992730.1 or WP_085993532.1 or WP_085993770.1 or WP_085994265.1 or (WP_085991234.1 and WP_085993770.1)

4. Acetaldehyde dehydrogenase (acetylating), EC 1.2.1.10
   Acetaldehyde + CoA + NAD+ <-> Acetyl-CoA + H+ + NADH  (cytosol)
   Genes: WP_085991383.1

5. Succinyl-CoA:acetate CoA transferase, EC 2.8.3.18
   Acetate + Succinyl-CoA <-> Acetyl-CoA + Succinate  (cytosol)
   Genes: WP_085993910.1

6. Aldose reductase (acetol)
   Acetol + H+ + NADPH -> (S)-Propane-1,2-diol + NADP+  (cytosol)

7. Lactate racemase, EC 5.1.2.1
   L-Lactate <-> D-Lactate  (cytosol)
   Genes: WP_085994029.1

8. Alcohol dehydrogenase  reverse rxn  acetaldehyde   ethanol, EC 1.1.1.71
   Acetaldehyde + H+ + NADH -> Ethanol + NAD+  (cytosol)
   Genes: WP_085991210.1 or WP_085993547.1

9. Alcohol dehydrogenase (ethanol), EC 1.1.1.71
   Ethanol + NAD+ <-> Acetaldehyde + H+ + NADH  (cytosol)
   Genes: WP_085991210.1 or WP_085992549.1 or WP_085993547.1

Genes: WP_085991383.1, WP_085991688.1, WP_085992730.1, WP_085993532.1, WP_085993770.1, WP_085994265.1, WP_085991234.1, WP_085991210.1, WP_085993547.1, WP_085992549.1, WP_085994029.1, WP_085994569.1, WP_085993910.1

Subsystem: Pyruvate metabolism